Propanoate metabolism in Citrobacter amalonaticus FDAARGOS 122
Subsystem of AGORA2 Citrobacter amalonaticus FDAARGOS 122, a genome-scale metabolic model of Citrobacter amalonaticus FDAARGOS 122, version 2.01. It holds 12 reactions and 21 genes.

reaction | equation | compartment | EC | gene rule | PMID
S Propane 1 2 diol dehydratase | (S)-propane-1,2-diol → H2O + Propanal | cytosol | 4.2.1.28 | Citrobacter_amalonaticus_FDAARGOS_122__.RAST.CDS.38 or Citrobacter_amalonaticus_FDAARGOS_122__.RAST.CDS.40 or Citrobacter_amalonaticus_FDAARGOS_122__.RAST.CDS.39 | -
Acetoacetyl Coenzyme A:Acetate Coa-Transferase | Acetoacetate + ATP + CoA → Acetoacetyl-CoA + AMP + Diphosphate | cytosol | 6.2.1.16 | unknown gene and (Citrobacter_amalonaticus_FDAARGOS_122__.RAST.CDS.4411 or Citrobacter_amalonaticus_FDAARGOS_122__.RAST.CDS.3501) | -
Methylmalonyl-CoA mutase | Succinyl-CoA ⇌ (R)-methylmalonyl-CoA(5-) | cytosol | 5.4.99.2 | Citrobacter_amalonaticus_FDAARGOS_122__.RAST.CDS.3244 | -
2-Oxobutanoate formate lyase | 2-Oxobutanoate + CoA → Formate + Propanoyl-CoA | cytosol | 2.3.1.54 | (Citrobacter_amalonaticus_FDAARGOS_122__.RAST.CDS.1462 or Citrobacter_amalonaticus_FDAARGOS_122__.RAST.CDS.2318 or Citrobacter_amalonaticus_FDAARGOS_122__.RAST.CDS.3398 or Citrobacter_amalonaticus_FDAARGOS_122__.RAST.CDS.3314 or Citrobacter_amalonaticus_FDAARGOS_122__.RAST.CDS.585) or Citrobacter_amalonaticus_FDAARGOS_122__.RAST.CDS.2318 | -
2-Methylcitrate Synthase | H2O + Oxaloacetate + Propanoyl-CoA → 2-methylcitrate(3-) + CoA + H+ | cytosol | 2.3.3.5 | Citrobacter_amalonaticus_FDAARGOS_122__.RAST.CDS.2793 | -
2-methylcitrate dehydratase | 2-methylcitrate(3-) → (Z)-but-2-ene-1,2,3-tricarboxylate + H2O | cytosol | 4.2.1.79 | Citrobacter_amalonaticus_FDAARGOS_122__.RAST.CDS.2794 | -
2-Methylisocitrate Dehydratase | (Z)-but-2-ene-1,2,3-tricarboxylate + H2O ⇌ (2S,3R)-3-hydroxybutane-1,2,3-tricarboxylate | cytosol | 4.2.1.99 | Citrobacter_amalonaticus_FDAARGOS_122__.RAST.CDS.4253 | -
methylisocitrate lyase | (2S,3R)-3-hydroxybutane-1,2,3-tricarboxylate ⇌ Pyruvate + Succinate | cytosol | 4.1.3.30 | Citrobacter_amalonaticus_FDAARGOS_122__.RAST.CDS.2792 | -
Phosphate acetyltransferase | phosphate + Propanoyl-CoA → CoA + Propanoyl phosphate | cytosol | 2.3.1.8 | Citrobacter_amalonaticus_FDAARGOS_122__.RAST.CDS.323 | -
Propionate kinase | ADP + Propanoyl phosphate ⇌ ATP + Propionate | cytosol | 2.7.2.1 | (Citrobacter_amalonaticus_FDAARGOS_122__.RAST.CDS.2317 or Citrobacter_amalonaticus_FDAARGOS_122__.RAST.CDS.322) or Citrobacter_amalonaticus_FDAARGOS_122__.RAST.CDS.2317 or Citrobacter_amalonaticus_FDAARGOS_122__.RAST.CDS.55 | -
Acetate Coenzyme A Ligase (ADP-Forming) | ATP + CoA + Propionate → ADP + phosphate + Propanoyl-CoA | cytosol | 6.2.1.13 | Citrobacter_amalonaticus_FDAARGOS_122__.RAST.CDS.1326 and Citrobacter_amalonaticus_FDAARGOS_122__.RAST.CDS.2795 | -
Acetyl Coenzyme A Synthase (Propionate) | ATP + CoA + Propionate → AMP + Propanoyl-CoA + Diphosphate | cytosol | 6.2.1.17 | Citrobacter_amalonaticus_FDAARGOS_122__.RAST.CDS.2795 | -